Atrazine degradation in Botryotinia fuckeliana (strain B05.10)
Subsystem of Path2Models BMID000000141780, a genome-scale metabolic model of Botryotinia fuckeliana (strain B05.10). It holds 1 reaction and 1 gene.
The model assigns no subsystems; reactions are grouped by the KEGG pathway of their KEGG reaction, so a group may be only a fragment of its pathway. Arrows are two-way because the pipeline did not curate directions.

reaction | equation | compartment | EC | gene rule | PMID
Urea amidohydrolase | 2 H(+) + urea + H2O <=> CO(2) + 2 NH4(+) | intracellular | 3.5.1.5 | BCIN_05g01810 | -